One subsystem of Chlorella Ohadii GEM (fayazsoleymani/c_ohadii_GEM), a genome-scale metabolic model of Chlorella ohadii: 6 reactions and 8 genes.
The model file names no subsystems; reactions are grouped by the subsystem or pathway that their identifiers have in BiGG, VMH, KEGG or MetaCyc, so a group may be only a fragment of its pathway.

1. xanthosine nucleosidase, EC 3.2.2.1
   xanthosine + H2O → D-Ribofuranose + xanthine  (cytoplasm)
   Genes: KAI7841493.1

2. AMP deaminase, EC 3.5.4.17, 3.5.4.6
   AMP [cytoplasm] + H2O [cytoplasm] + H+ [cytoplasm] + 0.000104858 prot_KAI7842938.1 [0] → ammonium [cytoplasm] + IMP [cytoplasm]
   Genes: KAI7845577.1

3. inosine-5'-monophosphate dehydrogenase;inosine 5'-monophosphate dehydrogenase;IMP dehydrogenase, EC 1.1.1.205
   IMP [cytoplasm] + NAD+ [cytoplasm] + H2O [cytoplasm] + 0.000104703 prot_KAI7840656.1 [0] → NADH [cytoplasm] + XMP [cytoplasm] + H+ [cytoplasm]
   Genes: KAI7839172.1

4. inosine-5'-phosphate phosphohydrolase;IMP 5'-nucleotidase;inosine-5'-phosphate nucleotidase;IMP phosphatase;inosine 5'-phosphate 5' nucleotidase, EC 3.1.3.99, 3.1.3.5
   IMP + H2O → inosine + phosphate  (cytoplasm)
   Genes: KAI7845135.1 or KAI7836112.1 or KAI7837934.1

5. inosine nucleosidase, EC 3.2.2.2
   inosine + H2O → D-Ribofuranose + hypoxanthine  (cytoplasm)
   Genes: KAI7841493.1

6. XMP phosphohydrolase;XMP 5'-nucleotidase_chloroplast, EC 3.1.3.5
   H2O + XMP → phosphate + xanthosine  (chloroplast)
   Genes: KAI7836112.1 or KAI7837934.1 or KAI7841826.1 or KAI7843965.1

Subsystem: adenosine nucleotides degradation I